Organism: Saitozyma podzolica. Proteins placed by automatic annotation (unreviewed entries).

Other members. Genes: EHS25_002430 (A0A427YE06), SIZ1 (EHS25_009410, A0A427YLW7), UBA2 (EHS25_000318, A0A427YVX5)

Pathway: protein sumoylation (protein modification) in Saitozyma podzolica.
